Lipoprotein biosynthesis (signal peptide cleavage) in Robiginitalea myxolifaciens

Class: Protein modification. Proteins placed by automatic annotation (unreviewed entries).

Other members. Genes: lspA (SAMN04490243_1309, A0A1I6G6D9)
